A KEGG organism pathway
Organism: Pseudomonas juntendi (Prokaryotes > Bacteria > other Gammaproteobacteria > Pseudomonas)
Genes are placed on KEGG's reference pathway by orthology. The organism may not use every step.

Reactions
* L-Methionine => S-Adenosyl-L-methionine. Orthophosphate + Diphosphate + S-Adenosyl-L-methionine <=> ATP + L-Methionine + H2O (R00177, EC 2.5.1.6). Catalysed by S-adenosylmethionine synthetase: metK (L1P09_23000).
* cis-beta-D-Glucosyl-2-hydroxycinnamate => cis-2-Hydroxycinnamate. cis-beta-D-Glucosyl-2-hydroxycinnamate + H2O <=> cis-2-Hydroxycinnamate + D-Glucose (R04998, EC 3.2.1.21). Catalysed by beta-glucosidase: bglX (L1P09_20100).
* 3-Dehydroshikimate => 3,5-Dehydroshikimate. 3-Dehydroshikimate + NADP+ <=> 3,5-Dehydroshikimate + NADPH + H+ (R12885, EC 1.1.1.25). Catalysed by shikimate dehydrogenase: aroE (L1P09_00155), aroE (L1P09_10325), L1P09_14700.

This pathway is Biosynthesis of various plant secondary metabolites - Pseudomonas juntendi.
KEGG pathway pju00999
Class: Metabolism > Biosynthesis of other secondary metabolites
